Adenosylcobalamin biosynthesis in Planktothrix rubescens CCAP 1459/22

Class: Cofactor biosynthesis. Proteins placed by automatic annotation (unreviewed entries).

Sub-pathway: cob(II)yrinate a,c-diamide from sirohydrochlorin (anaerobic route)
Step 6 of 10: cobalt-precorrin-5B (C(1))-methyltransferase (EC 2.1.1.195). Genes: cbiD (PLAN_40059, A0A6J7ZNH4)
  Co-precorrin-5B + S-adenosyl-L-methionine = Co-precorrin-6A + S-adenosyl-L-homocysteine [RHEA:26285]
Step 10 of 10: cobyrinate a,c-diamide synthase (glutamine-hydrolyzing) (EC 6.3.5.11). Genes: cobB (PLAN_100542, A0A6J7ZDH9)
  cob(II)yrinate + 2 L-glutamine + 2 ATP + 2 H2O = cob(II)yrinate a,c diamide + 2 L-glutamate + 2 ADP + 2 phosphate + 2 H(+) [RHEA:26289]

Sub-pathway: adenosylcobalamin from cob(II)yrinate a,c-diamide
Step 5 of 7: adenosylcobinamide-phosphate guanylyltransferase (EC 2.7.7.62); adenosylcobinamide kinase (EC 2.7.1.156). Genes: cobP (PLAN_30477, A0A6J7ZLH2)
  adenosylcob(III)inamide phosphate + GTP + H(+) = adenosylcob(III)inamide-GDP + diphosphate [RHEA:22712]
  adenosylcob(III)inamide + GTP = adenosylcob(III)inamide phosphate + GDP + H(+) [RHEA:15765]
  adenosylcob(III)inamide + ATP = adenosylcob(III)inamide phosphate + ADP + H(+) [RHEA:15769]
Step 7 of 7: adenosylcobinamide-GDP ribazoletransferase (EC 2.7.8.26). Genes: cobS (PLAN_70316, A0A6J7ZPS5)
  alpha-ribazole + adenosylcob(III)inamide-GDP = adenosylcob(III)alamin + GMP + H(+) [RHEA:16049]
  alpha-ribazole 5'-phosphate + adenosylcob(III)inamide-GDP = adenosylcob(III)alamin 5'-phosphate + GMP + H(+) [RHEA:23560]

Not placed at a step:
Member: threonine-phosphate decarboxylase (EC 4.1.1.81). Genes: PLAN_40129 (A0A6J7ZNP6)
  O-phospho-L-threonine + H(+) = (R)-1-aminopropan-2-yl phosphate + CO2 [RHEA:11492]
Member: tRNA (guanine(46)-N(7))-methyltransferase (EC 2.1.1.33). Genes: PLAN_120318 (A0A6J7ZHV2)
  guanosine(46) in tRNA + S-adenosyl-L-methionine = N(7)-methylguanosine(46) in tRNA + S-adenosyl-L-homocysteine [RHEA:42708]
Other members. Genes: cobI (PLAN_20096, A0A6J7ZJ72), PLAN_30110 (A0A6J7ZJK7), cobK (PLAN_20100, A0A6J7ZK14), PLAN_20095 (A0A6J7ZK47), cobQ (PLAN_150097, A0A6J7ZK52), cobL (PLAN_20099, A0A6J7ZKD6), PLAN_30380 (A0A6J7ZKE3), cobH (PLAN_20097, A0A6J7ZL70), cbiF (PLAN_60059, A0A6J7ZRG3), cobD (PLAN_60003, A0A6J7ZRL3)
